5-phospho-alpha-D-ribose 1-diphosphate biosynthesis in Longimycelium tulufanense

Class: Metabolic intermediate biosynthesis. Proteins placed by automatic annotation (unreviewed entries).

Sub-pathway: 5-phospho-alpha-D-ribose 1-diphosphate from D-ribose 5-phosphate (route I)
Step 1 of 1: ribose-phosphate diphosphokinase (EC 2.7.6.1). Genes: prsA (GCM10012275_51530, A0A8J3FXI5)
  D-ribose 5-phosphate + ATP = 5-phospho-alpha-D-ribose 1-diphosphate + AMP + H(+) [RHEA:15609]
